One subsystem of EMBL GEMs bacterium 336 3, a genome-scale metabolic model of bacterium 336 3: 21 reactions and 21 genes.
The model file names no subsystems; reactions are grouped by the subsystem or pathway that their identifiers have in BiGG, VMH, KEGG or MetaCyc, so a group may be only a fragment of its pathway.

- L-Aspartate + GTP + IMP => N6-(1,2-Dicarboxyethyl)-AMP + GDP + 2 H+ + Phosphate in the cytosol. Adenylosuccinate synthase (EC 6.3.4.4), encoded by WP_054039504.1.
- N6-(1,2-Dicarboxyethyl)-AMP <=> AMP + Fumarate in the cytosol. Adenylsuccinate lyase (EC 4.3.2.2), encoded by WP_054036013.1.
- (S)-2-[5-Amino-1-(5-phospho-D-ribosyl)imidazole-4-carboxamido]succinate <=> 5-Amino-1-(5-Phospho-D-ribosyl)imidazole-4-carboxamide + Fumarate in the cytosol. Adenylosuccinate lyase (EC 4.3.2.2), encoded by WP_054036013.1.
- 10-Formyltetrahydrofolate + 5-Amino-1-(5-Phospho-D-ribosyl)imidazole-4-carboxamide <=> 5-Formamido-1-(5-phospho-D-ribosyl)imidazole-4-carboxamide + 5,6,7,8-Tetrahydrofolate in the cytosol. Phosphoribosylaminoimidazolecarboxamide formyltransferase (EC 2.1.2.3), encoded by WP_054041925.1.
- H2O + IMP <=> 5-Formamido-1-(5-phospho-D-ribosyl)imidazole-4-carboxamide in the cytosol. IMP cyclohydrolase (EC 3.5.4.10), encoded by WP_054041925.1.
- 10-Formyltetrahydrofolate + N1-(5-Phospho-D-ribosyl)glycinamide <=> N2-Formyl-N1-(5-phospho-D-ribosyl)glycinamide + H+ + 5,6,7,8-Tetrahydrofolate in the cytosol. Phosphoribosylglycinamide formyltransferase (EC 2.1.2.2), encoded by WP_054042609.1.
- ATP + N2-Formyl-N1-(5-phospho-D-ribosyl)glycinamide + L-Glutamine + H2O => ADP + 2-(Formamido)-N1-(5-phospho-D-ribosyl)acetamidine + L-Glutamate + H+ + Phosphate in the cytosol. Phosphoribosylformylglycinamidine synthase (EC 6.3.5.3), encoded by WP_054036745.1 or WP_054038958.1.
- ATP + 2-(Formamido)-N1-(5-phospho-D-ribosyl)acetamidine => ADP + 5-amino-1-(5-phospho-D-ribosyl)imidazole + 2 H+ + Phosphate in the cytosol. Phosphoribosylaminoimidazole synthase (EC 6.3.3.1), encoded by WP_054037174.1.
- L-Aspartate + Carbamoyl phosphate => N-Carbamoyl-L-aspartate + H+ + Phosphate in the cytosol. Aspartate carbamoyltransferase (EC 2.1.3.2), encoded by WP_054040520.1.
- (S)-Dihydroorotate + H2O <=> N-Carbamoyl-L-aspartate + H+ in the cytosol. Dihydroorotase (EC 3.5.2.3), encoded by WP_054037355.1 or WP_054042724.1 or WP_054043089.1.
- ATP + L-Glutamine + H2O + UTP => ADP + CTP + L-Glutamate + 2 H+ + Phosphate in the cytosol. CTP synthase (glutamine) (EC 6.3.4.2), encoded by WP_054037417.1.
- (S)-Dihydroorotate + Ubiquinone-8 => Orotate + Ubiquinol-8 in the cytosol. Dihydoorotic acid dehydrogenase (quinone8), encoded by WP_054040744.1.
- Orotidine 5'-phosphate + Diphosphate <=> Orotate + 5-Phospho-alpha-D-ribose 1-diphosphate in the cytosol. Orotate phosphoribosyltransferase (EC 2.4.2.10), encoded by WP_054042081.1.
- L-Glutamine + H2O + 5-Phospho-alpha-D-ribose 1-diphosphate => L-Glutamate + Diphosphate + 5-Phospho-beta-D-ribosylamine in the cytosol. Glutamine phosphoribosyldiphosphate amidotransferase (EC 2.4.2.14), encoded by WP_054042894.1.
- ATP + Glycine + 5-Phospho-beta-D-ribosylamine <=> ADP + N1-(5-Phospho-D-ribosyl)glycinamide + H+ + Phosphate in the cytosol. Phosphoribosylglycinamide synthase (EC 6.3.4.13), encoded by WP_054037908.1.
- (S)-Dihydroorotate + Menaquinone 8 => Menaquinol 8 + Orotate in the cytosol. Dihydroorotic acid (menaquinone-8), encoded by WP_054040744.1.
- H2O + IMP + NAD+ => H+ + NADH + Xanthosine 5'-phosphate in the cytosol. IMP dehydrogenase (EC 1.1.1.205), encoded by WP_054040041.1.
- ATP + Ammonium + Xanthosine 5'-phosphate => AMP + GMP + 2 H+ + Diphosphate in the cytosol. GMP synthase (EC 6.3.5.2), encoded by WP_054039135.1 or WP_054039282.1.
- ATP + L-Glutamine + H2O + Xanthosine 5'-phosphate => AMP + L-Glutamate + GMP + 2 H+ + Diphosphate in the cytosol. GMP synthase (EC 6.3.5.2), encoded by WP_054039135.1 or WP_054039282.1.
- H+ + Orotidine 5'-phosphate => CO2 + UMP in the cytosol. Orotidine-5'-phosphate decarboxylase (EC 4.1.1.23), encoded by WP_054040287.1.
- 5-amino-1-(5-phospho-D-ribosyl)imidazole-4-carboxylate + L-Aspartate + ATP => (S)-2-[5-Amino-1-(5-phospho-D-ribosyl)imidazole-4-carboxamido]succinate + ADP + H+ + Phosphate in the cytosol. Phosphoribosylaminoimidazolesuccinocarboxamide synthase (EC 6.3.2.6), encoded by WP_054040083.1.

Subsystem: Purine and Pyrimidine Biosynthesis